One subsystem of Gut microbiome atlas model msp_0269, a genome-scale metabolic model of unclassified Clostridiales 5 (metagenomic species pangenome msp_0269): 12 reactions.
The model file names no subsystems; reactions are grouped by the subsystem or pathway that their identifiers have in BiGG, VMH, KEGG or MetaCyc, so a group may be only a fragment of its pathway.

1. L-Tyrosine:2-oxoglutarate aminotransferase, EC 2.6.1.1, 2.6.1.1, 2.6.1.9, 2.6.1.5, 2.6.1.57, 2.6.1.9
   2-Oxoglutarate + L-Tyrosine ⇌ L-Glutamate + p-hydroxyphenylpyruvate  (cytosol)

2. 2-octaprenyl-6-hydroxyphenol methylase, EC 2.1.1.64
   S-Adenosyl-L-methionine + 2-Octaprenyl-6-hydroxyphenol → S-Adenosyl-homocysteine + H+ + 2-Octaprenyl-6-methoxyphenol  (cytosol)

3. 3-demethylubiquinone-9 3-o-methyltransferase, EC 2.1.1.64
   S-Adenosyl-L-methionine + 2-Octaprenyl-3-methyl-5-hydroxy-6-methoxy-1,4-benzoquinone ⇌ S-Adenosyl-homocysteine + Ubiquinone-8  (cytosol)

4. S-adenosyl-L-methionine:3-polyprenylcatechol 1-O-methyltransferase, EC 2.1.1.-
   S-Adenosyl-L-methionine + 3-Polyprenylcatechol ⇌ S-Adenosyl-homocysteine + 2-Polyprenyl-6-methoxyphenol  (cytosol)

5. rxn03397, EC 2.1.1.-
   S-Adenosyl-L-methionine + 2-Octaprenyl-6-methoxy-1,4-benzoquinone → S-Adenosyl-homocysteine + H+ + 2-Octaprenyl-3-methyl-6-methoxy-1,4-benzoquinone  (cytosol)

6. rxn04674, EC 2.1.1.-
   S-Adenosyl-L-methionine + Demethylphylloquinone → S-Adenosyl-homocysteine + H+ + Vitamin K1  (cytosol)

7. S-adenosyl-L-methionine:gamma-tocopherol 5-O-methyltransferase, EC 2.1.1.95
   S-Adenosyl-L-methionine + gamma-Tocopherol → S-Adenosyl-homocysteine + H+ + Vitamin E  (cytosol)

8. rxn05024, EC 4.1.3.36
   H+ + Succinylbenzoyl-CoA → H2O + 1,4-Dihydroxy-2-naphthoyl-CoA  (cytosol)

9. s-adenosylmethione:2-demethylmenaquinol methyltransferase, EC 2.1.1.-
   S-Adenosyl-L-methionine + H+ + 2dmmq7 → S-Adenosyl-homocysteine + mql7  (cytosol)

10. rxn07332, EC 2.1.1.-, 2.1.1.295
   S-Adenosyl-L-methionine + 2-Methyl-6-phytylquinol → S-Adenosyl-homocysteine + H+ + 2,3-Dimethyl-5-phytylquinol  (cytosol)

11. rxn07335, EC 2.1.1.95
   S-Adenosyl-L-methionine + delta-Tocopherol → S-Adenosyl-homocysteine + H+ + beta-Tocopherol  (cytosol)

12. 2-succinyl-5-enolpyruvyl-6-hydroxy-3-cyclohexene-1-carboxylate, EC 2.2.1.9
   2-Oxoglutarate + H+ + Isochorismate → CO2 + 2-Succinyl-5-enolpyruvyl-6-hydroxy-3-cyclohexene-1-carboxylate  (cytosol)

Subsystem: Ubiquinone and other terpenoid-quinone biosynthesis